Cell wall organisation > cellulose > cellulose synthase complex (CSC) > microtubule-dependent CSC insertion > regulatory protein (CSI)
Brachypodium distachyon, MapMan bin assignment (PLAZA 5.0)

Identifier: 21.1.1.4.2
Parent bin: Cell wall organisation > cellulose > cellulose synthase complex (CSC) > microtubule-dependent CSC insertion

Genes assigned to this bin (2):
- LOC100838974 (protein CELLULOSE SYNTHASE INTERACTIVE 1)
- LOC100827707 (protein CELLULOSE SYNTHASE INTERACTIVE 3)
